L-methionine biosynthesis via de novo pathway in Sphingopyxis indica

Class: Amino-acid biosynthesis. Proteins placed by automatic annotation (unreviewed entries).

Sub-pathway: L-homocysteine from O-succinyl-L-homoserine
Step 1 of 1. Genes: metZ (SAMN06295955_101708, A0A239ED83)
  O-succinyl-L-homoserine + hydrogen sulfide = L-homocysteine + succinate [RHEA:27826]

Sub-pathway: L-homoserine from L-aspartate
Step 1 of 3: aspartate kinase (EC 2.7.2.4). Genes: SAMN06295955_12032 (A0A239LAN5)
  L-aspartate + ATP = 4-phospho-L-aspartate + ADP [RHEA:23776]
Step 2 of 3: aspartate-semialdehyde dehydrogenase (EC 1.2.1.11). Genes: asd (SAMN06295955_103211, A0A239GHU1)
  L-aspartate 4-semialdehyde + phosphate + NADP(+) = 4-phospho-L-aspartate + NADPH + H(+) [RHEA:24284]

Sub-pathway: L-methionine from L-homocysteine (MetE route)
Step 1 of 1: 5-methyltetrahydropteroyltriglutamate--homocysteine S-methyltransferase (EC 2.1.1.14). Genes: metE (SAMN06295955_10552, A0A239HA59)
  5-methyltetrahydropteroyltri-L-glutamate + L-homocysteine = tetrahydropteroyltri-L-glutamate + L-methionine [RHEA:21196]

Sub-pathway: O-acetyl-L-homoserine from L-homoserine
Step 1 of 1: homoserine O-acetyltransferase (EC 2.3.1.31). Genes: metXA (SAMN06295955_107182, A0A239IIS6)
  L-homoserine + acetyl-CoA = O-acetyl-L-homoserine + CoA [RHEA:13701]

Not placed at a step:
Other members. Genes: SAMN06295955_10642 (A0A239HNQ4)
